Organism: Cucumis sativus
Source: MapMan bin assignment (MapMan store resource 536)

Genes assigned to this bin (9):
csav3_2g014280, csav3_2g016860, csav3_2g028000, csav3_2g028010, csav3_2g028280, csav3_2g029240, csav3_3g004840, csav3_3g018660, csav3_7g008670

MapMan bin: RNA biosynthesis > transcriptional regulation > B3  transcription factor superfamily > transcription factor (REM)
Identifier: 15.5.5.2
Parent bin: RNA biosynthesis > transcriptional regulation > B3  transcription factor superfamily
